Paraburkholderia_fungorum_MAG_07__testmultiplegenomes_RAST_fbamodel_SEED_model (TheMEMOLab/SalmonMicrobialGenomeAtlas_SMGA): Peptidoglycan biosynthesis
Organism: Paraburkholderia fungorum
7 reactions and 6 genes.
The model file names no subsystems; reactions are grouped by the subsystem or pathway that their identifiers have in BiGG, VMH, KEGG or MetaCyc, so a group may be only a fragment of its pathway.

- ATP + Ala-Ala + UDP-N-acetylmuramoyl-L-alanyl-gamma-D-glutamyl-L-lysine → ADP + Phosphate + H+ + UDPMurAc(oyl-L-Ala-D-gamma-Glu-L-Lys-D-Ala-D-Ala) in the cytosol_0. UDP-N-acetylmuramoyl-L-alanyl-D-glutamyl-L-lysine:alanyl-D-alanine (EC 6.3.2.10), encoded by Paraburkholderia_fungorum_MAG_07__testmultiplegenomes.RAST.CDS.6218.
- Undecaprenylphosphate + UDPMurAc(oyl-L-Ala-D-gamma-Glu-L-Lys-D-Ala-D-Ala) ⇌ UMP + MurAc(oyl-L-Ala-D-gamma-Glu-L-Lys-D-Ala-D-Ala)-diphospho- undecaprenol in the cytosol_0. UDPMurAcoyl L Ala D gamma Glu L Lys D Ala D Ala undecaprenyl phosphate phospho N acetylmuramoyl pentapeptide transferase (EC 2.7.8.13), encoded by Paraburkholderia_fungorum_MAG_07__testmultiplegenomes.RAST.CDS.6219.
- Undecaprenylphosphate + UDP-N-acetylmuramoyl-L-alanyl-D-glutamyl-6-carboxy-L-lysyl-D-alanyl- D-alanine ⇌ UMP + Undecaprenyl-diphospho-N-acetylmuramoyl-L-alanyl-D-glutamyl-meso-2-6-diaminopimeloyl-D-alanyl-D-alanine in the cytosol_0. UDP N acetylmuramoyl L alanyl gamma D glutamyl meso 2 6 diaminopimeloyl D alanyl D alanine undecaprenyl phosphate phospho N acetylmuramoyl pentapeptide transferase (EC 2.7.8.13), encoded by Paraburkholderia_fungorum_MAG_07__testmultiplegenomes.RAST.CDS.6219.
- UDP-N-acetylglucosamine + Undecaprenyl-diphospho-N-acetylmuramoyl-L-alanyl-D-glutamyl-meso-2-6-diaminopimeloyl-D-alanyl-D-alanine ⇌ UDP + Undecaprenyl-diphospho-N-acetylmuramoyl--N-acetylglucosamine-L-ala-D-glu-meso-2-6-diaminopimeloyl-D-ala-D-ala in the cytosol_0. UDP N acetyl D glucosamine undecaprenyl diphospho N acetylmuramoyl L alanyl gamma D glutamyl meso 2 6 diaminopimeloyl D alanyl D alanine 4 beta N acetylglucosaminlytransferase (EC 2.4.1.227), encoded by Paraburkholderia_fungorum_MAG_07__testmultiplegenomes.RAST.CDS.6222.
- UDP-N-acetylglucosamine + MurAc(oyl-L-Ala-D-gamma-Glu-L-Lys-D-Ala-D-Ala)-diphospho- undecaprenol ⇌ UDP + Undecaprenyl-diphospho-N-acetylmuramoyl-(N-acetylglucosamine)-L-alanyl-gamma-D-glutamyl-L-lysyl-D-alanyl-D-alanine in the cytosol_0. UDP N acetyl D glucosamine N acetyl alpha D muramyloyl L Ala gamma D Glu L Lys D Ala D Ala diphosphoundecaprenol 4 beta N acetylglucosaminlytransferase (EC 2.4.1.227), encoded by Paraburkholderia_fungorum_MAG_07__testmultiplegenomes.RAST.CDS.6222.
- ATP + NH3 + Undecaprenyl-diphospho-N-acetylmuramoyl-(N-acetylglucosamine)-L-alanyl-gamma-D-glutamyl-L-lysyl-D-alanyl-D-alanine → ADP + Phosphate + H+ + Undecaprenyl-diphospho-N-acetylmuramoyl-(N-acetylglucosamine)-L-alanyl-D-isoglutaminyl-L-lysyl-D-alanyl-D-alanine in the cytosol_0. Undecaprenyl diphospho N acetylmuramoyl N acetylglucosamine L alanyl gamma D glutamyl L lysyl D alanyl D alanine ammonia ligase ADP forming (EC 6.3.5.-), encoded by Paraburkholderia_fungorum_MAG_07__testmultiplegenomes.RAST.CDS.4432.
- H2O + Bactoprenyl diphosphate → Phosphate + 2 H+ + Undecaprenylphosphate in the cytosol_0. Undecaprenyl-diphosphate phosphohydrolase (EC 3.6.1.27), encoded by Paraburkholderia_fungorum_MAG_07__testmultiplegenomes.RAST.CDS.7083 or Paraburkholderia_fungorum_MAG_07__testmultiplegenomes.RAST.CDS.6628.

Genes: Paraburkholderia_fungorum_MAG_07__testmultiplegenomes.RAST.CDS.6222, Paraburkholderia_fungorum_MAG_07__testmultiplegenomes.RAST.CDS.6219, Paraburkholderia_fungorum_MAG_07__testmultiplegenomes.RAST.CDS.4432, Paraburkholderia_fungorum_MAG_07__testmultiplegenomes.RAST.CDS.6218, Paraburkholderia_fungorum_MAG_07__testmultiplegenomes.RAST.CDS.7083, Paraburkholderia_fungorum_MAG_07__testmultiplegenomes.RAST.CDS.6628